Riboflavin biosynthesis in Thermobaculum terrenum ATCC BAA-798

Class: Cofactor biosynthesis. Proteins placed by automatic annotation (unreviewed entries).

Sub-pathway: 2-hydroxy-3-oxobutyl phosphate from D-ribulose 5-phosphate
Step 1 of 1: 3,4-dihydroxy-2-butanone-4-phosphate synthase (EC 4.1.99.12); GTP cyclohydrolase II (EC 3.5.4.25). Genes: ribBA (Tter_2767, D1CIT3)
  D-ribulose 5-phosphate = (2S)-2-hydroxy-3-oxobutyl phosphate + formate + H(+) [RHEA:18457]
  GTP + 4 H2O = 2,5-diamino-6-hydroxy-4-(5-phosphoribosylamino)-pyrimidine + formate + 2 phosphate + 3 H(+) [RHEA:23704]

Sub-pathway: 5-amino-6-(D-ribitylamino)uracil from GTP
Step 2 of 4: diaminohydroxyphosphoribosylaminopyrimidine deaminase (EC 3.5.4.26); 5-amino-6-(5-phosphoribosylamino)uracil reductase (EC 1.1.1.193). Genes: Tter_2620 (D1CID7)
  2,5-diamino-6-hydroxy-4-(5-phosphoribosylamino)-pyrimidine + H2O + H(+) = 5-amino-6-(5-phospho-D-ribosylamino)uracil + NH4(+) [RHEA:21868]
  5-amino-6-(5-phospho-D-ribitylamino)uracil + NADP(+) = 5-amino-6-(5-phospho-D-ribosylamino)uracil + NADPH + H(+) [RHEA:17845]

Sub-pathway: riboflavin from 2-hydroxy-3-oxobutyl phosphate and 5-amino-6-(D-ribitylamino)uracil
Step 1 of 2: 6,7-dimethyl-8-ribityllumazine synthase (EC 2.5.1.78). Genes: ribH (Tter_2768, D1CIT4)
  (2S)-2-hydroxy-3-oxobutyl phosphate + 5-amino-6-(D-ribitylamino)uracil = 6,7-dimethyl-8-(1-D-ribityl)lumazine + phosphate + 2 H2O + H(+) [RHEA:26152]
